One subsystem of EMBL GEMs Roseovarius albus CECT 7450, a genome-scale metabolic model of Roseovarius albus CECT 7450: 23 reactions and 24 genes.
The model file names no subsystems; reactions are grouped by the subsystem or pathway that their identifiers have in BiGG, VMH, KEGG or MetaCyc, so a group may be only a fragment of its pathway.

reaction | equation | compartment | EC | gene rule | PMID
Calcium / sodium antiporter (1:1) | Calcium [cytosol] + Sodium [periplasm] <=> Sodium [cytosol] + Calcium [periplasm] | several | - | WP_085807547.1 | -
Chloride transport out via proton antiport (2:1) (periplasm) | H+ [cytosol] + 2 Chloride [periplasm] => 2 Chloride [cytosol] + H+ [periplasm] | several | - | - | -
Cobalt transport in via permease (no H+) | Co2+ [periplasm] => Co2+ [cytosol] | several | - | - | -
Iron (II) transport via ABC system (periplasm) | ATP [cytosol] + H2O [cytosol] + Fe2+ [periplasm] => ADP [cytosol] + Fe2+ [cytosol] + H+ [cytosol] + Phosphate [cytosol] | several | - | WP_085805125.1 or WP_085806590.1 | -
Iron (III) transport via ABC system (periplasm to cytoplasm) | ATP [cytosol] + H2O [cytosol] + Fe3+ [periplasm] => ADP [cytosol] + Fe3+ [cytosol] + H+ [cytosol] + Phosphate [cytosol] | several | 3.6.3.30 | WP_085803810.1 and WP_085804128.1 and WP_085804287.1 | -
Fe-enterobactin transport via ABC system (periplasm) | ATP [cytosol] + H2O [cytosol] + Fe-enterobactin [periplasm] => ADP [cytosol] + Fe-enterobactin [cytosol] + H+ [cytosol] + Phosphate [cytosol] | several | 3.6.3.34 | - | -
Fe-enterobactin reduction (Fe(III)-unloading) | 2 Fe-enterobactin + Reduced FMN => 2 Enterochelin + 2 Fe2+ + FMN + 2 H+ | cytosol | - | - | -
Enterochelin transport (secretion periplasm) | Enterochelin [periplasm] + H+ [periplasm] => H+ [cytosol] + Enterochelin [extracellular space] | several | - | WP_085803753.1 | -
Magnesium (Mg+2) ABC transporter (ubtake, periplasm) | ATP [cytosol] + H2O [cytosol] + Magnesium [periplasm] => ADP [cytosol] + H+ [cytosol] + Magnesium [cytosol] + Phosphate [cytosol] | several | 3.6.3.2 | WP_085807595.1 | -
Manganese Mn2 transport via ABC system periplasm | ATP [cytosol] + H2O [cytosol] + Mn2+ [periplasm] => ADP [cytosol] + H+ [cytosol] + Mn2+ [cytosol] + Phosphate [cytosol] | several | 3.6.3.35 | WP_085803900.1 and WP_085803902.1 and WP_085803903.1 and WP_085804131.1 | -
Molybdate transport via ABC system (periplasm) | ATP [cytosol] + H2O [cytosol] + Molybdate [periplasm] => ADP [cytosol] + H+ [cytosol] + Molybdate [cytosol] + Phosphate [cytosol] | several | 3.6.3.29 | WP_085803789.1 and WP_085803790.1 and WP_085803791.1 | -
Sodium transport out via proton antiport (cytoplasm to periplasm) | Sodium [cytosol] + H+ [periplasm] => H+ [cytosol] + Sodium [periplasm] | several | - | WP_085806195.1 | -
Ammonia reversible transport (periplasm) | Ammonium [periplasm] <=> Ammonium [cytosol] | several | - | none (spontaneous) | -
Nickle (Ni+2) transport out via proton antiport (periplasm) | Nickel [cytosol] + H+ [periplasm] => H+ [cytosol] + Nickel [periplasm] | several | - | - | -
Salmochelin S4 Fe III transport via ABC system periplasm | ATP [cytosol] + H2O [cytosol] + Salmochelin-S4-Fe-III [periplasm] => ADP [cytosol] + H+ [cytosol] + Phosphate [cytosol] + Salmochelin-S4-Fe-III [cytosol] | several | - | - | -
Salmochelin S4 Fe III reduction Fe III unloading | Reduced FMN + 2 Salmochelin-S4-Fe-III => 2 Fe2+ + FMN + 2 H+ + 2 Salmochelin-S4 | cytosol | - | - | -
Salmochelin S4 transport secretion periplasm | H+ [periplasm] + Salmochelin-S4 [periplasm] => H+ [cytosol] + Salmochelin-S4 [extracellular space] | several | - | - | -
Sulfate transport via ABC system (periplasm) | ATP [cytosol] + H2O [cytosol] + Sulfate [periplasm] => ADP [cytosol] + H+ [cytosol] + Phosphate [cytosol] + Sulfate [cytosol] | several | 3.6.3.25 | WP_085803789.1 and WP_085803790.1 and WP_085803791.1 | -
Zinc (Zn+2) transport via ABC system (periplasm) | ATP [cytosol] + H2O [cytosol] + Zinc [periplasm] => ADP [cytosol] + H+ [cytosol] + Phosphate [cytosol] + Zinc [cytosol] | several | 3.6.3.5 | WP_085804288.1 and WP_085804289.1 and WP_085804632.1 | -
Copper (Cu+2) ABC transporter (periplasm) | ATP [cytosol] + Cu2+ [cytosol] + H2O [cytosol] => ADP [cytosol] + H+ [cytosol] + Phosphate [cytosol] + Cu2+ [periplasm] | several | 3.6.3.4 | WP_085803599.1 | -
Copper transport in via permease (no H+) | Cu2+ [periplasm] => Cu2+ [cytosol] | several | - | - | -
Potassium transport in via proton symport (periplasm) | H+ [periplasm] + Potassium [periplasm] => H+ [cytosol] + Potassium [cytosol] | several | - | WP_085805286.1 or WP_085805296.1 or (WP_085804474.1 and WP_085805296.1) | -
Potassium transport out via proton antiport (periplasm) | Potassium [cytosol] + H+ [periplasm] => H+ [cytosol] + Potassium [periplasm] | several | - | WP_085803853.1 or WP_085806195.1 | -

Subsystem: Inorganic Ion Transport and Metabolism